AGORA2 Bacillus fordii DSM 16014: Tryptophan metabolism
Organism: Bacillus fordii DSM 16014
16 reactions and 26 genes.

1. Acetyl Coenzyme A C-Acetyltransferase (ACACT1r), EC 2.3.1.9
   2 Acetyl-CoA <-> Acetoacetyl-CoA + CoA  (cytosol)
   Genes: g.29556.CDS.175 or (g.29556.CDS.1644 or g.29556.CDS.2189 or g.29556.CDS.148 or g.29556.CDS.2157 or g.29556.CDS.1084 or g.29556.CDS.604 or g.29556.CDS.1884 or g.29556.CDS.1301) or (g.29556.CDS.2157 or g.29556.CDS.148 or g.29556.CDS.2189 or g.29556.CDS.1644 or g.29556.CDS.1884 or g.29556.CDS.1301 or g.29556.CDS.604 or g.29556.CDS.1084)
   Rhea 21039; KEGG R00238; MetaNetX MNXR95194

2. anthranilate synthase (ANS), EC 4.1.3.27
   chorismate + L-glutamine -> anthranilate + L-glutamate + H+ + Pyruvate  (cytosol)
   Genes: 1121090.3.982_1.peg
   MetaNetX MNXR32743

3. anthranilate phosphoribosyltransferase (ANPRT), EC 2.4.2.18
   anthranilate + 5-Phospho-alpha-D-ribose 1-diphosphate -> Diphosphate + N-(5-Phospho-D-ribosyl)anthranilate  (cytosol)
   Genes: 1121090.3.3071_5.peg
   MetaNetX MNXR68365

4. phosphoribosylanthranilate isomerase (PRAI), EC 5.3.1.24
   N-(5-Phospho-D-ribosyl)anthranilate <-> 1-(2-Carboxyphenylamino)-1-deoxy-D-ribulose 5-phosphate  (cytosol)
   Genes: 1121090.3.3069_6.peg
   MetaNetX MNXR4422

5. indole-3-glycerol-phosphate synthase (IGPS), EC 4.1.1.48
   1-(2-Carboxyphenylamino)-1-deoxy-D-ribulose 5-phosphate + H+ -> C-(3-Indolyl)-glycerol 3-phosphate + CO2 + H2O  (cytosol)
   Genes: 1121090.3.3070_9.peg
   MetaNetX MNXR3091

6. tryptophan synthase (indoleglycerol phosphate) (TRPS1), EC 4.2.1.20
   C-(3-Indolyl)-glycerol 3-phosphate + L-serine -> Glyceraldehyde 3-phosphate + H2O + L-tryptophan  (cytosol)
   Genes: 1121090.3.2464_11.peg or 1121090.3.3067_10.peg or 1121090.3.3068_11.peg
   MetaNetX MNXR7565

7. Tryptophanase (L-tryptophan) (TRPAS2), EC 4.1.99.1
   H2O + L-tryptophan <-> Indole + Ammonium + Pyruvate  (cytosol)
   MetaNetX MNXR84349

8. tryptophan synthase (indole) (TRPS2), EC 4.2.1.122, 4.2.1.20
   Indole + L-serine -> H2O + L-tryptophan  (cytosol)
   Genes: 1121090.3.peg.2464 or 1121090.3.peg.3067 or 1121090.3.peg.3068

9. L-Tryptophan:Oxygen 2, 3-Oxidoreductase (Decyclizing) (TRPO2), EC 1.13.11.11, 1.13.11.52
   O2 + L-tryptophan -> N-formyl-L-kynurenine  (cytosol)
   Genes: g.29556.CDS.3925 or g.29556.CDS.3925
   KEGG R00678; MetaNetX MNXR104944

10. N-Formyl-L-Kynurenine Amidohydrolase (FKYNH), EC 3.5.1.9
   N-formyl-L-kynurenine + H2O -> L-kynurenine + Formate + H+  (cytosol)
   Genes: g.29556.CDS.3166
   Rhea 13012; KEGG R01959; MetaNetX MNXR99596

11. tryptophan transaminase (TRPTA), EC 2.6.1.27
   2-Oxoglutarate + L-tryptophan <-> L-glutamate + Indolepyruvate  (cytosol)
   Genes: 1121090.3.peg.2158 or 1121090.3.peg.3443

12. tryptophan synthase (indoleglycerol phosphate) (TRPS3), EC 4.1.2.8, 4.2.1.20
   C-(3-Indolyl)-glycerol 3-phosphate -> Glyceraldehyde 3-phosphate + Indole  (cytosol)
   Genes: 1121090.3.peg.2464 or 1121090.3.peg.3067 or 1121090.3.peg.3068

13. anthranilate synthase 2 (ANS2), EC 4.1.3.27
   chorismate + Ammonium -> anthranilate + H2O + H+ + Pyruvate  (cytosol)
   Genes: 1121090.3.peg.982
   MetaNetX MNXR81688

14. 3-Hydroxy-L-Kynurenine Hydrolase (HKYNH), EC 3.7.1.3
   H2O + 3-hydroxy-L-kynurenine -> 3-hydroxyanthranilate + L-alanine  (cytosol)
   Genes: g.29556.CDS.3889
   Rhea 25146; KEGG R02668; MetaNetX MNXR100656

15. 3-Hydroxyanthranilate 3, 4-Dioxygenase (3HAO), EC 1.13.11.6
   3-hydroxyanthranilate + O2 -> cis,cis-2-amino-3-(3-oxoprop-1-enyl)but-2-enedioate + H+  (cytosol)
   Genes: g.29556.CDS.3279 or g.29556.CDS.3279
   Rhea 17956; KEGG R02665; MetaNetX MNXR94889

16. Quinolinate Synthase (Eukaryotic) (QUILSYN)
   cis,cis-2-amino-3-(3-oxoprop-1-enyl)but-2-enedioate -> H2O + H+ + quinolinate(2-)  (cytosol)
   Genes: g.29556.CDS.3279
   Rhea 25150; KEGG R04293; MetaNetX MNXR103396

Genes: g.29556.CDS.3279, g.29556.CDS.175, g.29556.CDS.1644, g.29556.CDS.2189, g.29556.CDS.148, g.29556.CDS.2157, g.29556.CDS.1084, g.29556.CDS.604, g.29556.CDS.1884, g.29556.CDS.1301, 1121090.3.3071_5.peg, 1121090.3.982_1.peg, 1121090.3.peg.982, g.29556.CDS.3166, g.29556.CDS.3889, 1121090.3.3070_9.peg, 1121090.3.3069_6.peg, g.29556.CDS.3925, 1121090.3.2464_11.peg, 1121090.3.3067_10.peg, 1121090.3.3068_11.peg, 1121090.3.peg.2464, 1121090.3.peg.3067, 1121090.3.peg.3068, 1121090.3.peg.2158, 1121090.3.peg.3443